Organism: Massilia glaciei. Proteins placed by automatic annotation (unreviewed entries).

Sub-pathway: 2-oxobutanoate from L-threonine
Step 1 of 1: threonine ammonia-lyase (EC 4.3.1.19). Genes: ilvA (C7C56_005410, A0A2U2I4G0)
  L-threonine = 2-oxobutanoate + NH4(+) [RHEA:22108]

Sub-pathway: L-isoleucine from 2-oxobutanoate
Step 1 of 4: acetolactate synthase (EC 2.2.1.6). Genes: C7C56_012430 (A0A2U2HLH6), C7C56_012425 (A0A2U2HLQ0)
  2 pyruvate + H(+) = (2S)-2-acetolactate + CO2 [RHEA:25249]
Step 2 of 4: ketol-acid reductoisomerase (NADP(+)) (EC 1.1.1.86); ketol-acid reductoisomerase [NAD(P)(+)] (EC 1.1.1.383). Genes: ilvC (C7C56_012420, A0A2U2HLJ8)
  (2R)-2,3-dihydroxy-3-methylbutanoate + NADP(+) = (2S)-2-acetolactate + NADPH + H(+) [RHEA:22068]
  (2R,3R)-2,3-dihydroxy-3-methylpentanoate + NADP(+) = (S)-2-ethyl-2-hydroxy-3-oxobutanoate + NADPH + H(+) [RHEA:13493]
Step 3 of 4: dihydroxy-acid dehydratase (EC 4.2.1.9). Genes: ilvD (C7C56_019880, A0A2U2HGJ8)
  (2R,3R)-2,3-dihydroxy-3-methylpentanoate = (S)-3-methyl-2-oxopentanoate + H2O [RHEA:27694]
  (2R)-2,3-dihydroxy-3-methylbutanoate = 3-methyl-2-oxobutanoate + H2O [RHEA:24809]

Pathway: L-isoleucine biosynthesis (amino-acid biosynthesis) in Massilia glaciei.
